Polycomb repressive complex - Lucilia sericata (common green bottle fly)
KEGG pathway lsq03083
Organism: Lucilia sericata (common green bottle fly) (Eukaryotes > Animals > Insects > Diptera)
Projected from a reference pathway through KEGG orthologs, so not all of it need apply to this organism.
Class: Genetic Information Processing > Chromosome

Genes:
- 119614536: LOW QUALITY PROTEIN: histone-lysine N-methyltransferase E(z)-like [K11430; EC 2.1.1.356]
- 119602623: polycomb protein esc [K11462]
- Su(z)12 (119600227): polycomb protein Su(z)12 isoform X1 [K11463]
- Caf1-55 (119600530): chromatin assembly factor 1 p55 subunit [K10752]
- Jarid2 (119602610): uncharacterized protein LOC119602610 [K11478]
- calypso (119614553): ubiquitin carboxyl-terminal hydrolase calypso [K08588; EC 3.4.19.12]
- 119613514: polycomb protein Asx-like isoform X1 [K11471]
- sxc (119607459): UDP-N-acetylglucosamine--peptide N-acetylglucosaminyltransferase 110 kDa subunit isoform X1 [K09667; EC 2.4.1.255]
- 119609292: host cell factor-like [K14966]
- 119611407: host cell factor-like [K14966]
- 119603824: transcription factor Sp3 isoform X1 [K09201]
- 119609721: polycomb protein PHO [K09201]
- 119604173: transcription factor SPT20 homolog isoform X1 [K23219]
- FoxK (119602950): rho GTPase-activating protein gacU isoform X1 [K09404]
- 119611294: LOW QUALITY PROTEIN: putative uncharacterized protein DDB_G0286901 [K09404]
- Sce (119614243): E3 ubiquitin-protein ligase RING1 [K10695; EC 2.3.2.27]
- 119616387: polyhomeotic-proximal chromatin protein-like isoform X1 [K11456]
- Scm (119610772): polycomb protein Scm [K11461]
- Sfmbt (119602454): polycomb protein Sfmbt isoform X1 [K26269]
- 119604746: aurora kinase B-like [K11479; EC 2.7.11.1]
- 119604747: aurora kinase B-like [K11479; EC 2.7.11.1]
- eff (119612653): ubiquitin-conjugating enzyme E2-17 kDa [K06689; EC 2.3.2.23]
- Usp16-45 (119605110): ubiquitin carboxyl-terminal hydrolase 16 [K11844; EC 3.4.19.12]
- RYBP (119606550): YY1-associated factor 2 isoform X1 [K11468]
- Kdm2 (119605789): jmjC domain-containing histone demethylation protein 1 [K10276; EC 1.14.11.27]
- SkpA (119604124): S-phase kinase-associated protein 1 [K03094]
- Usp7 (119611343): ubiquitin carboxyl-terminal hydrolase 7 [K11838; EC 3.4.19.12]
- 119612482: LOW QUALITY PROTEIN: ubiquitin carboxyl-terminal hydrolase 7-like [K11838; EC 3.4.19.12]
- l(3)73Ah (119604620): polycomb group RING finger protein 3 [K11488]
- CkIIbeta (119604843): casein kinase II subunit beta isoform X1 [K03115]
- wap (119599643): DDB1- and CUL4-associated factor 7 [K11805]
- 119604859: testis-expressed protein 10 [K14827]
- nej (119605210): histone acetyltransferase p300 [K04498; EC 2.3.1.48]
- Dp (119605688): transcription factor Dp [K04683]
- 119610553: LOW QUALITY PROTEIN: protein max-like [K04453]
- 119612788: protein max-like isoform X1 [K04453]
- l(3)mbt (119613788): uncharacterized protein LOC119613788 isoform X1 [K24387]
- HP1c (119608337): chromobox protein homolog 3 [K11586]
- wds (119602751): protein will die slowly [K14963]
- HDAC1 (119603209): histone deacetylase HDAC1 [K06067; EC 3.5.1.98]
